(R)-pantothenate biosynthesis in Pseudomassariella vexata

Class: Cofactor biosynthesis. Proteins placed by automatic annotation (unreviewed entries).

Sub-pathway: (R)-pantoate from 3-methyl-2-oxobutanoate
Step 1 of 2: 3-methyl-2-oxobutanoate hydroxymethyltransferase (EC 2.1.2.11). Genes: BCR38DRAFT_347705 (A0A1Y2DQU9)
  (6R)-5,10-methylene-5,6,7,8-tetrahydrofolate + 3-methyl-2-oxobutanoate + H2O = 2-dehydropantoate + (6S)-5,6,7,8-tetrahydrofolate [RHEA:11824]

Sub-pathway: (R)-pantothenate from (R)-pantoate and beta-alanine
Step 1 of 1: pantoate--beta-alanine ligase (AMP-forming) (EC 6.3.2.1). Genes: BCR38DRAFT_350985 (A0A1Y2DKK5)
  (R)-pantoate + beta-alanine + ATP = (R)-pantothenate + AMP + diphosphate + H(+) [RHEA:10912]
